A KEGG organism pathway
Organism: Nocardia asteroides (Prokaryotes > Bacteria > Actinomycetota > Nocardia)
Genes are placed on KEGG's reference pathway by orthology. The organism may not use every step.

## Reactions
* UDP-glucose => UDP-glucuronate. UDP-glucose + H2O + 2 NAD+ <=> UDP-glucuronate + 2 NADH + 2 H+ (R00286, EC 1.1.1.22). Catalysed by UDPglucose 6-dehydrogenase: tuaD (NCTC11293_00435).
* L-Gulonate <=> L-Gulono-1,4-lactone. L-Gulono-1,4-lactone + H2O <=> L-Gulonate (R02933, EC 3.1.1.17). Catalysed by gluconolactonase: NCTC11293_04383.
* L-Ribulose 5-phosphate <=> D-Xylulose 5-phosphate (R05850, EC 5.1.3.4). Catalysed by L-ribulose-5-phosphate 4-epimerase: NCTC11293_03658.
* D-Glucuronolactone <=> D-Glucarate. D-Glucuronolactone + NAD+ + 2 H2O <=> D-Glucarate + NADH + H+ (R02957, EC 1.2.1.3). Catalysed by aldehyde dehydrogenase (NAD+): NCTC11293_00527, NCTC11293_04149, NCTC11293_06310.
* 2,5-Dioxopentanoate <=> 2-Oxoglutarate. 2,5-Dioxopentanoate + NADP+ + H2O <=> 2-Oxoglutarate + NADPH + H+ (R00264, EC 1.2.1.3). Catalysed by aldehyde dehydrogenase (NAD+): NCTC11293_00527, NCTC11293_04149, NCTC11293_06310.

The pathway described above: Ascorbate and aldarate metabolism - Nocardia asteroides
KEGG pathway nad00053
Class: Metabolism > Carbohydrate metabolism
